Phosphonate and phosphinate metabolism in unclassified Erysipelatoclostridium (metagenomic species pangenome msp_1700)
Subsystem of Gut microbiome atlas model msp_1700, a genome-scale metabolic model of unclassified Erysipelatoclostridium (metagenomic species pangenome msp_1700). It holds 3 reactions.
The model file names no subsystems; reactions are grouped by the subsystem or pathway that their identifiers have in BiGG, VMH, KEGG or MetaCyc, so a group may be only a fragment of its pathway.

1. 2-Phosphonoacetaldehyde phosphonohydrolase, EC 3.11.1.1
   H2O + Phosphonoacetaldehyde -> Phosphate + Acetaldehyde  (cytosol)

2. CTP:choline-phosphate cytidylyltransferase, EC 2.7.7.15
   CTP + H+ + 2-Trimethylaminoethylphosphonate <-> PPi + CMP-2-trimethylaminoethylphosphonate  (cytosol)

3. acetyl-CoA:demethylphosphinothricin N-acetyltransferase, EC 2.3.1.-, 2.3.1.183
   Acetyl-CoA + Demethylphosphinothricin <-> CoA + N-Adpt  (cytosol)